Glycogen biosynthesis in Oryzomonas rubra

Class: Glycan biosynthesis. Proteins placed by automatic annotation (unreviewed entries).

Member: glucose-1-phosphate adenylyltransferase (EC 2.7.7.27). Genes: glgC (ET418_08905, A0A5A9XHL9)
  alpha-D-glucose 1-phosphate + ATP + H(+) = ADP-alpha-D-glucose + diphosphate [RHEA:12120]
Member: starch synthase (EC 2.4.1.21). Genes: glgA (ET418_11385, A0A5A9XE34)
  [(1->4)-alpha-D-glucosyl](n) + ADP-alpha-D-glucose = [(1->4)-alpha-D-glucosyl](n+1) + ADP + H(+) [RHEA:18189]
